# Two-component system - Thauera aminoaromatica
KEGG pathway tmz02020
Organism: Thauera aminoaromatica (Prokaryotes > Bacteria > Betaproteobacteria > Thauera)
The steps and any description are KEGG's general ones. This genome's genes are matched to them by orthology.
Class: Environmental Information Processing > Signal transduction

Interactions and regulation (reference wiring, genes placed by orthology)
  Orthophosphate is linked to Tmz1t_0228 [phoR] (relation type not given).
  Tmz1t_0228 [phoR] activates Tmz1t_0227 [phoB] and Tmz1t_2649 [phoB1] by phosphorylation.
  Nitrate/Nitrite is linked to Tmz1t_2631 [narX]/Tmz1t_4013 [narX] (relation type not given).
  Tmz1t_2631 [narX]/Tmz1t_4013 [narX] activates Tmz1t_2630 [narL]/Tmz1t_4012 [narL] by phosphorylation.
  Tmz1t_2630 [narL]/Tmz1t_4012 [narL] induces expression of Tmz1t_2635 [narG], Tmz1t_2634 [narH], Tmz1t_2633 [narJ] and Tmz1t_2632 [narI].
  Potassium cation is linked to Tmz1t_2260 [envZ] (relation type not given).
  Tmz1t_2260 [envZ] activates Tmz1t_2259 [ompR] by phosphorylation.
  Copper is linked to Tmz1t_2102 [cusS] group (Tmz1t_2102 [cusS], Tmz1t_2389 [cusS], Tmz1t_3986 [cusS], Tmz1t_4056 [cusS]) (relation type not given).
  Tmz1t_2102 [cusS] group activates Tmz1t_2101 [cusR] group (Tmz1t_2101 [cusR], Tmz1t_2388 [cusR], Tmz1t_3985 [cusR], Tmz1t_4055 [cusR]) by phosphorylation.
  Tmz1t_2101 [cusR] group induces expression of Tmz1t_3978 [cusC]/Tmz1t_4051 [cusC], Tmz1t_3977 [cusB]/Tmz1t_4050 [cusB] and Tmz1t_3976 [cusA]/Tmz1t_4049 [cusA].
  Trimethylamine N-oxide is linked to Tmz1t_2051 [torS] (relation type not given).
  Tmz1t_2051 [torS] activates Tmz1t_2052 [torR] by phosphorylation.
  Tmz1t_2052 [torR] induces expression of Tmz1t_2730 [torC], Tmz1t_2731 [torA] and Tmz1t_2732 [torD].
  L-Noradrenaline/L-Adrenaline activates Tmz1t_1941 [qseC].
  Tmz1t_1941 [qseC] activates Tmz1t_1940 [qseB] by phosphorylation.
  Tmz1t_1940 [qseB] induces expression of Tmz1t_2887 [fliC], Tmz1t_2934 [fliA], Tmz1t_2933 [motA]/Tmz1t_3227 [motA], Tmz1t_3229 [flhD] and Tmz1t_3228 [flhC].
  Tmz1t_0159 [tctE] activates Tmz1t_0160 [tctD] by phosphorylation.
  Tmz1t_0160 [tctD] induces expression of Tmz1t_0156 [tctA], Tmz1t_0155 [tctB] and Tmz1t_0154 [tctC].
  Tmz1t_2180 [glnD] activates Tmz1t_1760 [glnB].
  Tmz1t_1760 [glnB] activates Tmz1t_3650 [glnL].
  Tmz1t_3650 [glnL] activates Tmz1t_3651 [glnG] by phosphorylation.
  Tmz1t_3651 [glnG] induces expression of Tmz1t_3648 [glnA].
  Nitrogen is linked to Tmz1t_3650 [glnL] and Tmz1t_4084 [ntrY] (relation type not given).
  Tmz1t_4084 [ntrY] activates Tmz1t_4083 [ntrX] by phosphorylation.
  Tmz1t_0382 [atoC] induces expression of Tmz1t_0732 [ACAT] group (Tmz1t_0732 [ACAT], Tmz1t_0806 [ACAT], Tmz1t_2491 [ACAT], Tmz1t_2659 [ACAT]).
  Tmz1t_3289 [pilS] activates the complex of Tmz1t_3288 [pilR] + Tmz1t_0708 [rpoN] by phosphorylation.
  The complex of Tmz1t_3288 [pilR] + Tmz1t_0708 [rpoN] induces expression of Tmz1t_3896 [pilA].
  L-Noradrenaline/L-Adrenaline is linked to Tmz1t_1941 [qseC] (relation type not given).
  Tmz1t_1941 [qseC] indirectly activates Tmz1t_1224 [glrK].
  Tmz1t_1224 [glrK] activates the complex of Tmz1t_1222 [glrR] + Tmz1t_0708 [rpoN] by phosphorylation.
  Hydrogen is linked to Tmz1t_0441 [hupV] (relation type not given).
  The complex of Tmz1t_3691 [pilJ] + Tmz1t_3692 [chpA] + Tmz1t_3690 [pilI] activates Tmz1t_3688 [pilG] and Tmz1t_3689 [pilH] by phosphorylation.
  The complex of Tmz1t_1317 [cheA]/Tmz1t_3221 [cheA] + Tmz1t_0106 [mcp] group (Tmz1t_0106 [mcp], Tmz1t_1314 [mcp], Tmz1t_1318 [mcp], Tmz1t_1363 [mcp], Tmz1t_1371 [mcp], Tmz1t_1958 [mcp], Tmz1t_1988 [mcp]) + Tmz1t_1319 [cheW] activates Tmz1t_1315 [cheY]/Tmz1t_3223 [cheY], Tmz1t_1322 [cheB] and Tmz1t_3224 [cheV]/Tmz1t_3225 [cheV] by phosphorylation.
  Tmz1t_1322 [cheB] inhibits Tmz1t_0106 [mcp] group by demethylation.
  Tmz1t_1320 [cheR] activates Tmz1t_0106 [mcp] group by methylation.
  Succinate/Fumarate is linked to Tmz1t_3399 [dctS] (relation type not given).
  Tmz1t_3399 [dctS] activates Tmz1t_3400 [dctR] by phosphorylation.
  Tmz1t_3400 [dctR] induces expression of Tmz1t_0498 [dctP] group (Tmz1t_0498 [dctP], Tmz1t_0545 [dctP], Tmz1t_1303 [dctP], Tmz1t_1554 [dctP], Tmz1t_1558 [dctP], Tmz1t_3398 [dctP]), Tmz1t_0499 [dctQ] group (Tmz1t_0499 [dctQ], Tmz1t_0524 [dctQ], Tmz1t_0544 [dctQ], Tmz1t_1304 [dctQ], Tmz1t_1553 [dctQ], Tmz1t_1556 [dctQ], Tmz1t_3397 [dctQ]) and Tmz1t_0500 [dctM] group (Tmz1t_0500 [dctM], Tmz1t_0525 [dctM], Tmz1t_0543 [dctM], Tmz1t_1305 [dctM], Tmz1t_1552 [dctM], Tmz1t_1557 [dctM], Tmz1t_3396 [dctM]).
  Tmz1t_1434 [algZ] activates Tmz1t_1435 [algR] by phosphorylation.
  Tmz1t_0708 [rpoN] induces expression of Tmz1t_2898 [flrB].
  Tmz1t_2898 [flrB] activates Tmz1t_2897 [flrC] by phosphorylation.
  Tmz1t_1183 [rpfG] acts indirectly on Tmz1t_0708 [rpoN].
  Tmz1t_0665 [regB] activates Tmz1t_0666 [regA] by phosphorylation.
  Tmz1t_0666 [regA] induces expression of Tmz1t_2816 [CYC]/Tmz1t_2974 [CYC]/Tmz1t_3728 [CYC], Tmz1t_1402 [UQCRFS1]/Tmz1t_2021 [UQCRFS1], Tmz1t_1403 [CYTB], Tmz1t_1404 [CYC1], Tmz1t_1277 [ccoN], Tmz1t_1278 [ccoO], Tmz1t_1279 [ccoQ] and Tmz1t_1280 [ccoP].
  Tmz1t_2926 [flgM] inhibits Tmz1t_2934 [fliA].

Genes
  Tmz1t_0228: histidine kinase [K07636; EC 2.7.13.3]
  Tmz1t_0227: two component transcriptional regulator PhoB, winged helix family [K07657]
  Tmz1t_2649: response regulator receiver protein [K07658]
  Tmz1t_0378: phosphate binding protein [K02040]
  Tmz1t_2260: histidine kinase [K07638; EC 2.7.13.3]
  Tmz1t_2259: two component transcriptional regulator, winged helix family [K07659]
  Tmz1t_0105: protease Do [K04771; EC 3.4.21.107]
  Tmz1t_2317: protease Do [K04771; EC 3.4.21.107]
  Tmz1t_2102: heavy metal sensor signal transduction histidine kinase [K07644; EC 2.7.13.3]
  Tmz1t_2389: heavy metal sensor kinase [K07644; EC 2.7.13.3]
  Tmz1t_3986: heavy metal sensor signal transduction histidine kinase [K07644; EC 2.7.13.3]
  Tmz1t_4056: heavy metal sensor signal transduction histidine kinase [K07644; EC 2.7.13.3]
  Tmz1t_2101: two component heavy metal response transcriptional regulator, winged helix family [K07665]
  Tmz1t_2388: heavy metal response regulator [K07665]
  Tmz1t_3985: two component heavy metal response transcriptional regulator, winged helix family [K07665]
  Tmz1t_4055: two component heavy metal response transcriptional regulator, winged helix family [K07665]
  Tmz1t_3978: outer membrane efflux protein [K07796]
  Tmz1t_4051: outer membrane efflux protein [K07796]
  Tmz1t_3977: efflux transporter, RND family, MFP subunit [K07798]
  Tmz1t_4050: Cd(II)/Pb(II)-responsive transcriptional regulator [K07798]
  Tmz1t_3976: heavy metal efflux pump, CzcA family [K07787]
  Tmz1t_4049: heavy metal efflux pump, CzcA family [K07787]
  Tmz1t_1941: histidine kinase [K07645; EC 2.7.13.3]
  Tmz1t_1940: two component transcriptional regulator, winged helix family [K07666]
  Tmz1t_3229: flagellar transcriptional activator [K02403]
  Tmz1t_3228: flagellar transcriptional activator FlhC [K02402]
  Tmz1t_2887: flagellin domain protein [K02406]
  Tmz1t_2934: RNA polymerase, sigma 28 subunit, FliA/WhiG [K02405]
  Tmz1t_2933: MotA/TolQ/ExbB proton channel [K02556]
  Tmz1t_3227: flagellar motor protein MotA [K02556]
  Tmz1t_3504: two component transcriptional regulator, winged helix family [K07667]
  Tmz1t_2051: Hpt sensor hybrid histidine kinase [K07647; EC 2.7.13.3]
  Tmz1t_2052: two component transcriptional regulator, winged helix family [K07772]
  Tmz1t_2730: trimethylamine-N-oxide reductase c-type cytochrome TorC [K03532]
  Tmz1t_2731: molybdopterin guanine dinucleotide-containing S/N-oxide reductase [K07811; EC 1.7.2.3]
  Tmz1t_2732: cytoplasmic chaperone TorD family protein [K03533]
  Tmz1t_0159: histidine kinase [K07649; EC 2.7.13.3]
  Tmz1t_0160: two component transcriptional regulator, winged helix family [K07774]
  Tmz1t_0156: protein of unknown function DUF112 transmembrane [K07793]
  Tmz1t_0155: TctB protein [K07794]
  Tmz1t_0154: conserved hypothetical protein [K07795]
  Tmz1t_1045: cytochrome oxidase assembly [K02259; EC 1.17.99.9]
  Tmz1t_0001: chromosomal replication initiator protein DnaA [K02313]
  Tmz1t_2553: HpcH/HpaI aldolase [K01644; EC 4.1.3.34]
  Tmz1t_1434: histidine kinase internal region [K08082; EC 2.7.13.3]
  Tmz1t_1435: two component transcriptional regulator, LytTR family [K08083]
  Tmz1t_2631: GAF sensor signal transduction histidine kinase [K07673; EC 2.7.13.3]
  Tmz1t_4013: histidine kinase [K07673; EC 2.7.13.3]
  Tmz1t_2630: two component transcriptional regulator, LuxR family [K07684]
  Tmz1t_4012: two component transcriptional regulator, LuxR family [K07684]
  Tmz1t_2635: nitrate reductase, alpha subunit [K00370; EC 1.7.5.1, 1.7.99.-]
  Tmz1t_2634: nitrate reductase, beta subunit [K00371; EC 1.7.5.1, 1.7.99.-]
  Tmz1t_2632: respiratory nitrate reductase, gamma subunit [K00374; EC 1.7.5.1, 1.7.99.-]
  Tmz1t_2633: nitrate reductase molybdenum cofactor assembly chaperone [K00373]
  Tmz1t_1312: multi-sensor signal transduction histidine kinase [K07675; EC 2.7.13.3]
  Tmz1t_2854: histidine kinase [K07675; EC 2.7.13.3]
  Tmz1t_0180: two component transcriptional regulator, LuxR family [K07689]
  Tmz1t_2855: two component transcriptional regulator, LuxR family [K07689]
  Tmz1t_2687: putative prepilin protein [K02651]
  Tmz1t_2691: hypothetical protein [K02651]
  Tmz1t_2692: Flp pilus assembly protein CpaB [K02279]
  Tmz1t_2693: type II and III secretion system protein [K02280]
  Tmz1t_2694: type II secretion system protein E [K02283; EC 7.4.2.8]
  Tmz1t_2695: type II secretion system protein [K12510]
  Tmz1t_2696: type II secretion system protein [K12511]
  Tmz1t_2180: UTP-GlnB uridylyltransferase, GlnD [K00990; EC 2.7.7.59]
  Tmz1t_1760: nitrogen regulatory protein P-II [K04751]
  Tmz1t_3650: signal transduction histidine kinase, nitrogen specific, NtrB [K07708; EC 2.7.13.3]
  Tmz1t_3651: nitrogen metabolism transcriptional regulator, NtrC, Fis Family [K07712]
  Tmz1t_3648: glutamine synthetase, type I [K01915; EC 6.3.1.2]
  Tmz1t_4084: histidine kinase [K13598; EC 2.7.13.3]
  Tmz1t_4083: two component, sigma54 specific, transcriptional regulator, Fis family [K13599]
  Tmz1t_0382: two component, sigma54 specific, transcriptional regulator, Fis family [K07714]
  Tmz1t_0732: acetyl-CoA acetyltransferase [K00626; EC 2.3.1.9]
  Tmz1t_0806: acetyl-CoA acetyltransferase [K00626; EC 2.3.1.9]
  Tmz1t_2491: acetyl-CoA acetyltransferase [K00626; EC 2.3.1.9]
  Tmz1t_2659: acetyl-CoA acetyltransferase [K00626; EC 2.3.1.9]
  Tmz1t_3289: PAS/PAC sensor signal transduction histidine kinase [K02668; EC 2.7.13.3]
  Tmz1t_3288: two component, sigma54 specific, transcriptional regulator, Fis family [K02667]
  Tmz1t_0708: RNA polymerase, sigma 54 subunit, RpoN [K03092]
  Tmz1t_3896: Fimbrial protein pilin [K02650]
  Tmz1t_1224: histidine kinase [K07711; EC 2.7.13.3]
  Tmz1t_1222: putative two component, sigma54 specific, transcriptional regulator, Fis family [K07715]
  Tmz1t_0441: conserved hypothetical protein [K23549; EC 1.12.99.6]
  Tmz1t_1320: MCP methyltransferase, CheR-type [K00575; EC 2.1.1.80]
  Tmz1t_0106: methyl-accepting chemotaxis sensory transducer [K03406]
  Tmz1t_1314: methyl-accepting chemotaxis sensory transducer [K03406]
  Tmz1t_1318: methyl-accepting chemotaxis sensory transducer [K03406]
  Tmz1t_1363: methyl-accepting chemotaxis sensory transducer with Pas/Pac sensor [K03406]
  Tmz1t_1371: methyl-accepting chemotaxis sensory transducer with Cache sensor [K03406]
  Tmz1t_1958: methyl-accepting chemotaxis sensory transducer [K03406]
  Tmz1t_1988: methyl-accepting chemotaxis sensory transducer [K03406]
  Tmz1t_1319: CheW protein [K03408]
  Tmz1t_1317: CheA signal transduction histidine kinase [K03407; EC 2.7.13.3]
  Tmz1t_3221: CheA signal transduction histidine kinase [K03407; EC 2.7.13.3]
  Tmz1t_1315: response regulator receiver protein [K03413]
  Tmz1t_3223: response regulator receiver protein [K03413]
  Tmz1t_1322: response regulator receiver modulated CheB methylesterase [K03412; EC 3.1.1.61, 3.5.1.44]
  Tmz1t_3224: response regulator receiver modulated CheW protein [K03415]
  Tmz1t_3225: response regulator receiver modulated CheW protein [K03415]
  Tmz1t_3691: methyl-accepting chemotaxis sensory transducer [K02660]
  Tmz1t_3690: CheW protein [K02659]
  Tmz1t_3692: CheA signal transduction histidine kinase [K06596]
  Tmz1t_3688: response regulator receiver protein [K02657]
  Tmz1t_3689: response regulator receiver protein [K02658]
  Tmz1t_1368: response regulator receiver protein [K11443]
  Tmz1t_3399: PAS/PAC sensor signal transduction histidine kinase [K11711; EC 2.7.13.3]
  Tmz1t_3400: two component transcriptional regulator, LuxR family [K11712]
  Tmz1t_0498: TRAP dicarboxylate transporter, DctP subunit [K11688]
  Tmz1t_0545: TRAP dicarboxylate transporter, DctP subunit [K11688]
  Tmz1t_1303: TRAP dicarboxylate transporter-DctP subunit [K11688]
  Tmz1t_1554: TRAP dicarboxylate transporter-DctP subunit [K11688]
  Tmz1t_1558: TRAP dicarboxylate transporter-DctP subunit [K11688]
  Tmz1t_3398: TRAP dicarboxylate transporter, DctP subunit [K11688]
  Tmz1t_0499: Tripartite ATP-independent periplasmic transporter DctQ component [K11689]
  Tmz1t_0524: tripartite ATP-independent periplasmic transporter DctQ [K11689]
  Tmz1t_0544: Tripartite ATP-independent periplasmic transporter DctQ component [K11689]
  Tmz1t_1304: Tripartite ATP-independent periplasmic transporter DctQ component [K11689]
  Tmz1t_1553: Tripartite ATP-independent periplasmic transporter DctQ component [K11689]
  Tmz1t_1556: Tripartite ATP-independent periplasmic transporter DctQ component [K11689]
  Tmz1t_3397: Tripartite ATP-independent periplasmic transporter DctQ component [K11689]
  Tmz1t_0500: TRAP dicarboxylate transporter, DctM subunit [K11690]
  Tmz1t_0525: TRAP dicarboxylate transporter, DctM subunit [K11690]
  Tmz1t_0543: TRAP dicarboxylate transporter, DctM subunit [K11690]
  Tmz1t_1305: TRAP dicarboxylate transporter, DctM subunit [K11690]
  Tmz1t_1552: TRAP dicarboxylate transporter, DctM subunit [K11690]
  Tmz1t_1557: TRAP dicarboxylate transporter, DctM subunit [K11690]
  Tmz1t_3396: TRAP dicarboxylate transporter, DctM subunit [K11690]
  Tmz1t_2898: PAS/PAC sensor signal transduction histidine kinase [K10942; EC 2.7.13.3]
  Tmz1t_2897: two component, sigma54 specific, transcriptional regulator, Fis family [K10943]
  Tmz1t_1183: response regulator receiver modulated metal dependent phosphohydrolase [K13815]
  Tmz1t_1763: transcriptional regulator, Crp/Fnr family [K10914]
  Tmz1t_0665: histidine kinase [K15011; EC 2.7.13.3]
  Tmz1t_0666: two component transcriptional regulator, Fis family [K15012]
  Tmz1t_1402: ubiquinol-cytochrome c reductase, iron-sulfur subunit [K00411; EC 7.1.1.8]
  Tmz1t_2021: ubiquinol-cytochrome c reductase, iron-sulfur subunit [K00411; EC 7.1.1.8]
  Tmz1t_1403: Cytochrome b/b6 domain protein [K00412]
  Tmz1t_1404: cytochrome c1 [K00413]
  Tmz1t_2816: putative cache sensor protein [K08738]
  Tmz1t_2974: cytochrome c class I [K08738]
  Tmz1t_3728: cytochrome c class I [K08738]
  Tmz1t_1277: cytochrome c oxidase, cbb3-type, subunit I [K00404; EC 7.1.1.9]
  Tmz1t_1278: cytochrome c oxidase, cbb3-type, subunit II [K00405]
  Tmz1t_1279: Cbb3-type cytochrome oxidase component [K00407]
  Tmz1t_1280: cytochrome c oxidase, cbb3-type, subunit III [K00406]
  Tmz1t_3457: type I secretion outer membrane protein, TolC family [K12340]
  Tmz1t_1114: polysaccharide export protein [K01991]
  Tmz1t_3282: polysaccharide export protein, PEP-CTERM sytem-associated [K01991]
  Tmz1t_1137: protein tyrosine phosphatase [K25307; EC 3.1.3.48]
  Tmz1t_2437: protein tyrosine phosphatase [K25307; EC 3.1.3.48]
  Tmz1t_1115: capsular exopolysaccharide family [K16692; EC 2.7.10.3]
  Tmz1t_1123: UDP-N-acetylglucosamine 2-epimerase [K01791; EC 5.1.3.14]
  Tmz1t_3277: UDP-N-acetylglucosamine 2-epimerase [K01791; EC 5.1.3.14]
  Tmz1t_3778: UDP-N-acetylglucosamine 2-epimerase [K01791; EC 5.1.3.14]
  Tmz1t_2926: anti-sigma-28 factor, FlgM [K02398]
